DTDP-L-rhamnose biosynthesis in Streptomyces prasinopilosus

Class: Carbohydrate biosynthesis. Proteins placed by automatic annotation (unreviewed entries).

Member: dTDP-4-dehydrorhamnose 3,5-epimerase (EC 5.1.3.13). Genes: SAMN05216505_106188 (A0A1G6TIF1)
  dTDP-4-dehydro-6-deoxy-alpha-D-glucose = dTDP-4-dehydro-beta-L-rhamnose [RHEA:16969]
Other members. Genes: SAMN05216505_106190 (A0A1G6THY0)
